# Galactose metabolism - Leuconostoc gelidum JB7
KEGG pathway lge00052
Organism: Leuconostoc gelidum JB7 (Prokaryotes > Bacteria > Bacilli > Leuconostoc)
Genes are placed on KEGG's reference pathway by orthology. The organism may not use every step.
Class: Metabolism > Carbohydrate metabolism

## Galactose degradation, Leloir pathway, galactose => alpha-D-glucose-1P (module M00632, complete in this genome)
Step 1: D-Galactose <=> alpha-D-Galactose (R10619, EC 5.1.3.3). Catalysed by aldose 1-epimerase: C269_02765.
Step 2: alpha-D-Galactose => alpha-D-Galactose 1-phosphate. ATP + alpha-D-Galactose <=> ADP + alpha-D-Galactose 1-phosphate (R01092, EC 2.7.1.6). Catalysed by galactokinase: C269_02755.
Step 3: alpha-D-Galactose 1-phosphate + UDP-glucose <=> UDP-alpha-D-galactose + D-Glucose 1-phosphate. UDP-glucose + alpha-D-Galactose 1-phosphate <=> D-Glucose 1-phosphate + UDP-alpha-D-galactose (R00955, EC 2.7.7.12). Catalysed by UDPglucose--hexose-1-phosphate uridylyltransferase: C269_02760.
Step 4: UDP-alpha-D-galactose <=> UDP-glucose. UDP-glucose <=> UDP-alpha-D-galactose (R00291, EC 5.1.3.2). Catalysed by UDP-glucose 4-epimerase: C269_01775.

## Further reactions
UDP-alpha-D-galactose <=> UDP-alpha-D-galactofuranose (R00505, EC 5.4.99.9). Catalysed by UDP-galactopyranose mutase: C269_03680.
D-Galactose <=> D-Tagatose (R13545, EC 5.3.1.4). Catalysed by L-arabinose isomerase: C269_01265.
Lactose => alpha-D-Glucose + D-Galactose. Lactose + H2O <=> alpha-D-Glucose + D-Galactose (R01678, EC 3.2.1.23). Catalysed by beta-galactosidase: lacZ (C269_02770).
alpha-D-Glucose <=> alpha-D-Glucose 6-phosphate. ATP + alpha-D-Glucose <=> ADP + alpha-D-Glucose 6-phosphate (R01786, EC 2.7.1.2). Catalysed by glucokinase: C269_03655.
Galactan => D-Galactose. Galactan + H2O <=> D-Galactose + Galactan (R01105, EC 3.2.1.23). Catalysed by beta-galactosidase: lacZ.
alpha-D-Galactosyl-(1->3)-1D-myo-inositol <=> D-Galactose + myo-Inositol. alpha-D-Galactosyl-(1->3)-1D-myo-inositol + H2O <=> myo-Inositol + D-Galactose (R01194, EC 3.2.1.22). Catalysed by alpha-galactosidase: C269_07595.
Raffinose => Sucrose. Raffinose + H2O <=> D-Galactose + Sucrose (R01103, EC 3.2.1.22). Catalysed by alpha-galactosidase: C269_07595.
Sucrose => D-Glucose + D-Fructose. Sucrose + H2O <=> D-Fructose + D-Glucose (R00801, EC 3.2.1.10, 3.2.1.20, 3.2.1.26). Catalysed by oligo-1,6-glucosidase: C269_05690, C269_05700, C269_08640; alpha-glucosidase: C269_05760; beta-fructofuranosidase: C269_00415, C269_03775.
Raffinose => Melibiose. Raffinose + H2O <=> Melibiose + D-Fructose (R02410, EC 3.2.1.26). Catalysed by beta-fructofuranosidase: C269_00415, C269_03775.
Melibiose => D-Galactose + D-Glucose. Melibiose + H2O <=> D-Galactose + D-Glucose (R01101, EC 3.2.1.22). Catalysed by alpha-galactosidase: C269_07595.
Stachyose => D-Galactose + Raffinose. Stachyose + H2O <=> Raffinose + D-Galactose (R03634, EC 3.2.1.22). Catalysed by alpha-galactosidase: C269_07595.
Stachyose => D-Gal alpha 1->6D-Gal alpha 1->6D-Glucose. Stachyose + H2O <=> D-Gal alpha 1->6D-Gal alpha 1->6D-Glucose + D-Fructose (R03635, EC 3.2.1.26). Catalysed by beta-fructofuranosidase: C269_00415, C269_03775.
D-Gal alpha 1->6D-Gal alpha 1->6D-Glucose => Melibiose + D-Galactose. D-Gal alpha 1->6D-Gal alpha 1->6D-Glucose + H2O <=> D-Galactose + Melibiose (R05549, EC 3.2.1.22). Catalysed by alpha-galactosidase: C269_07595.
D-Glucose 1-phosphate <=> UDP-glucose. UTP + D-Glucose 1-phosphate <=> Diphosphate + UDP-glucose (R00289, EC 2.7.7.9). Catalysed by UTP--glucose-1-phosphate uridylyltransferase: C269_03175.
D-Glucose 1-phosphate <=> alpha-D-Glucose 6-phosphate (R00959, EC 5.4.2.2). Catalysed by phosphoglucomutase: C269_03200.
3-beta-D-Galactosyl-sn-glycerol <=> Glycerol + D-Galactose. 3-beta-D-Galactosyl-sn-glycerol + H2O <=> D-Galactose + Glycerol (R01104, EC 3.2.1.22). Catalysed by alpha-galactosidase: C269_07595.
Epimelibiose <=> D-Mannose + D-Galactose. Epimelibiose + H2O <=> D-Mannose + D-Galactose (R01329, EC 3.2.1.22). Catalysed by alpha-galactosidase: C269_07595.
Melibiitol <=> D-Sorbitol + D-Galactose. Melibiitol + H2O <=> D-Sorbitol + D-Galactose (R02926, EC 3.2.1.22). Catalysed by alpha-galactosidase: C269_07595.
N-Acetyl-D-galactosamine => N-Acetyl-D-galactosamine 6-phosphate. N-Acetyl-D-galactosamine + Protein N(pi)-phospho-L-histidine <=> N-Acetyl-D-galactosamine 6-phosphate + Protein histidine (R08366, EC 2.7.1.-). Catalysed by N-acetylgalactosamine PTS system EIIA component: C269_05360.
D-Galactosamine => D-Galactosamine 6-phosphate. D-Galactosamine + Protein N(pi)-phospho-L-histidine <=> D-Galactosamine 6-phosphate + Protein histidine (R08367, EC 2.7.1.-). Catalysed by N-acetylgalactosamine PTS system EIIA component: C269_05360.

## Modules complete in this genome
Galactose degradation, Leloir pathway, galactose => alpha-D-glucose-1P (M00632)
UDP-Gal biosynthesis, Gal => UDP-Gal (M00554)
UDP-Galf biosynthesis, UDP-Glc => UDP-Galf (M01004)
